1,4-dihydroxy-2-naphthoate biosynthesis in Roseovarius indicus

Class: Quinol/quinone metabolism. Proteins placed by automatic annotation (unreviewed entries).

Other members. Genes: XM52_25765 (A0A0T5P1R0)
